GMP biosynthesis in Johnsonella ignava ATCC 51276

Class: Purine metabolism. Proteins placed by automatic annotation (unreviewed entries).

Sub-pathway: GMP from XMP (L-Gln route)
Step 1 of 1: GMP synthase (glutamine-hydrolyzing) (EC 6.3.5.2). Genes: guaA (HMPREF9333_00039, G5GEQ1)
  XMP + L-glutamine + ATP + H2O = GMP + L-glutamate + AMP + diphosphate + 2 H(+) [RHEA:11680]
